One subsystem of EMBL GEMs Patulibacter medicamentivorans I11, a genome-scale metabolic model of Patulibacter medicamentivorans I11: 12 reactions and 7 genes.
The model file names no subsystems; reactions are grouped by the subsystem or pathway that their identifiers have in BiGG, VMH, KEGG or MetaCyc, so a group may be only a fragment of its pathway.

1. Murein D,D-carboxypeptidase (murein5p3p) (periplasm), EC 3.4.16.4
   H2O + Two linked disacharide pentapeptide and tripeptide murein units (uncrosslinked, middle of chain) -> D-Alanine + Two linked disacharide tetrapeptide and tripeptide murein units (uncrosslinked, middle of chain)  (periplasm)
   Genes: WP_007577112.1 or WP_081488186.1

2. Murein L,D-carboxypeptidase (murein4p3p) (periplasm), EC 3.4.17.13
   H2O + Two linked disacharide tetrapeptide and tripeptide murein units (uncrosslinked, middle of chain) -> D-Alanine + Two linked disacharide tripeptide murein units (uncrosslinked, middle of chain)  (periplasm)

3. Murein polymerizing transglycosylase
   2 Undecaprenyl-diphospho-N-acetylmuramoyl-(N-acetylglucosamine)-L-ala-D-glu-meso-2,6-diaminopimeloyl-D-ala-D-ala [cytosol] -> 2 H+ [cytosol] + 2 Undecaprenyl diphosphate [cytosol] + Two linked disacharide pentapeptide murein units (uncrosslinked, middle of chain) [periplasm]
   Genes: WP_007573979.1 or WP_040600535.1 or WP_050897102.1 or (WP_040598531.1 and WP_040600535.1)

4. Murein crosslinking transpeptidase 1A:(A2pm->D-ala) (periplasm)
   Two linked disacharide pentapeptide murein units (uncrosslinked, middle of chain) -> D-Alanine + Two disacharide linked murein units, pentapeptide crosslinked tetrapeptide (A2pm->D-ala) (middle of chain)  (periplasm)
   Genes: WP_007576966.1 or WP_040600535.1

5. Murein D,D-carboxypeptidase (murein5px4p) (periplasm), EC 3.4.16.4
   H2O + Two disacharide linked murein units, pentapeptide crosslinked tetrapeptide (A2pm->D-ala) (middle of chain) -> D-Alanine + Two disacharide linked murein units, tetrapeptide corsslinked tetrapeptide (A2pm->D-ala) (middle of chain)  (periplasm)
   Genes: WP_007577112.1 or WP_081488186.1

6. Murein crosslinking transpeptidase 1B:(A2pm->A2pm) (periplasm)
   Two linked disacharide pentapeptide murein units (uncrosslinked, middle of chain) -> D-Alanyl-D-alanine + Two disacharide linked murein units, pentapeptide corsslinked tripeptide (A2pm->A2pm) (middle of chain)  (periplasm)
   Genes: WP_007576966.1 or WP_040600535.1

7. Murein D,D-carboxypeptidase (murein5p5p) (periplasm), EC 3.4.16.4
   H2O + Two linked disacharide pentapeptide murein units (uncrosslinked, middle of chain) -> D-Alanine + Two linked disacharide pentapeptide and tetrapeptide murein units (uncrosslinked, middle of chain)  (periplasm)
   Genes: WP_007577112.1 or WP_081488186.1

8. Murein D,D-carboxypeptidase (murein5p4p) (periplasm), EC 3.4.16.4
   H2O + Two linked disacharide pentapeptide and tetrapeptide murein units (uncrosslinked, middle of chain) -> D-Alanine + Two linked disacharide tetrapeptide murein units (uncrosslinked, middle of chain)  (periplasm)
   Genes: WP_007577112.1 or WP_081488186.1

9. Murein L,D-carboxypeptidase (murein4p4p) (periplasm), EC 3.4.17.13
   H2O + Two linked disacharide tetrapeptide murein units (uncrosslinked, middle of chain) -> D-Alanine + Two linked disacharide tetrapeptide and tripeptide murein units (uncrosslinked, middle of chain)  (periplasm)

10. Murein polymerizing transglycosylase 2 (three linked units)
   Undecaprenyl-diphospho-N-acetylmuramoyl-(N-acetylglucosamine)-L-ala-D-glu-meso-2,6-diaminopimeloyl-D-ala-D-ala [cytosol] + Two linked disacharide pentapeptide murein units (uncrosslinked, middle of chain) [periplasm] -> H+ [cytosol] + Undecaprenyl diphosphate [cytosol] + Three linked disacharide pentapeptide murein units (uncrosslinked, middle of chain) [periplasm]
   Genes: WP_040600535.1 or (WP_040598531.1 and WP_040600535.1)

11. Murein crosslinking transpeptidase 1A:(A2pm->D-ala) (periplasm)
   Three linked disacharide pentapeptide murein units (uncrosslinked, middle of chain) -> 2 D-Alanine + Three disacharide linked murein units (pentapeptide crosslinked tetrapeptide (A2pm->D-ala) tetrapeptide corsslinked tetrapeptide (A2pm->D-ala)) (middle of chain)  (periplasm)
   Genes: WP_007576966.1 or WP_040600535.1

12. Murein D,D-carboxypeptidase (murein5px4px4p) (periplasm), EC 3.4.16.4
   H2O + Three disacharide linked murein units (pentapeptide crosslinked tetrapeptide (A2pm->D-ala) tetrapeptide corsslinked tetrapeptide (A2pm->D-ala)) (middle of chain) -> D-Alanine + Three disacharide linked murein units (tetrapeptide crosslinked tetrapeptide (A2pm->D-ala) & tetrapeptide corsslinked tetrapeptide (A2pm->D-ala)) (middle of chain)  (periplasm)
   Genes: WP_007577112.1 or WP_081488186.1

Genes: WP_007576966.1, WP_040600535.1, WP_007577112.1, WP_081488186.1, WP_007573979.1, WP_050897102.1, WP_040598531.1

Subsystem: Murein Biosynthesis